Fatty acid activation in Caldanaerobacter subterraneus subsp tengcongensis MB4
Subsystem of EMBL GEMs Caldanaerobacter subterraneus subsp tengcongensis MB4, a genome-scale metabolic model of Caldanaerobacter subterraneus subsp tengcongensis MB4. It holds 3 reactions and 1 gene.
The model file names no subsystems; reactions are grouped by the subsystem or pathway that their identifiers have in BiGG, VMH, KEGG or MetaCyc, so a group may be only a fragment of its pathway.

reaction | equation | compartment | EC | gene rule | PMID
FACOAL160: Fatty acid  CoA ligase  hexadecanoate | ATP + CoA + Hexadecanoate (n-C16:0) => AMP + Palmitoyl-CoA (n-C16:0CoA) + Diphosphate | cytosol | 6.2.1.3 | WP_009609962.1 | -
FACOAL161: Fatty acid  CoA ligase  hexadecenoate | ATP + CoA + Hexadecenoate (n-C16:1) => AMP + Hexadecenoyl-CoA (n-C16:1CoA) + Diphosphate | cytosol | - | WP_009609962.1 | -
FACOAL181: Fatty acid  CoA ligase  octadecenoate | ATP + CoA + Octadecenoate (n-C18:1) => AMP + Octadecenoyl-CoA (n-C18:1CoA) + Diphosphate | cytosol | - | WP_009609962.1 | -